AGORA2 Streptococcus parasanguinis ERR2221175: Ubiquinone and other terpenoid-quinone biosynthesis
Organism: Streptococcus parasanguinis ERR2221175
21 reactions.

1. oxidoreductase (2OMMBOX), EC 1.14.13.-
   2-Octaprenyl-3-methyl-6-methoxy-1,4-benzoquinone + Nicotinamide adenine dinucleotide phosphate - reduced + O2 → Water + Nicotinamide adenine dinucleotide phosphate + 2-Octaprenyl-3-methyl-5-hydroxy-6-methoxy-1,4-benzoquinone  (cytosol)

2. 3-demethylubiquinone-9 3-o-methyltransferase (DMQMT2), EC 2.1.1.64
   S-Adenosyl-L-methionine + 2-Octaprenyl-3-methyl-5-hydroxy-6-methoxy-1,4-benzoquinone ⇌ S-Adenosyl-L-homocysteine + Ubiquinone-8  (cytosol)

3. S-adenosylmethione:2-demthylmenaquinone methyltransferase (menaquinone 7), reversed (AMMQT7rev), EC 2.1.1.163
   S-Adenosyl-L-homocysteine + proton + Menaquinone 7 → 2-Demethylmenaquinone 7 + S-Adenosyl-L-methionine  (cytosol)

4. 1,4-dihydroxy-2-naphthoate polyprenyltransferase (DHNAOT7), EC 2.5.1.74
   2-Demethylmenaquinone 7 + Carbon dioxide + Nicotinamide adenine dinucleotide - reduced + Diphosphate → 1,4-Dihydroxy-2-naphthoate + all-trans-Heptaprenyl diphosphate + Nicotinamide adenine dinucleotide  (cytosol)

5. 1,4-dihydroxy-2-naphthoate octaprenyltransferase (DHNAOT4), EC 2.5.1.74
   1,4-Dihydroxy-2-naphthoate + proton + all-trans-Octaprenyl diphosphate → 2-Demethylmenaquinol 8 + Carbon dioxide + Diphosphate  (cytosol)

6. S-adenosylmethione:2-demthylmenaquinone methyltransferase (menaquinone 8) (AMMQT8)
   2-Demethylmenaquinone 8 + S-Adenosyl-L-methionine → S-Adenosyl-L-homocysteine + proton + Menaquinone 8  (cytosol)

7. 3-Dimethylubiquinonol 3-methyltransferase (DMQMT), EC 2.1.1.64
   2-Octaprenyl-3-methyl-5-hydroxy-6-methoxy-1,4-benzoquinol + S-Adenosyl-L-methionine → S-Adenosyl-L-homocysteine + proton + Ubiquinol-8  (cytosol)

8. 2-octaprenyl-6-hydroxyphenol methylase (OHPHM), EC 2.1.1.222, 2.1.1.64
   2-Octaprenyl-6-hydroxyphenol + S-Adenosyl-L-methionine → 2-Octaprenyl-6-methoxyphenol + S-Adenosyl-L-homocysteine + proton  (cytosol)

9. 2-octaprenyl-6-methoxyphenol hydroxylase (2OMPHH), EC 1.14.13.-
   2-Octaprenyl-6-methoxyphenol + O2 → 2-Octaprenyl-6-methoxy-1,4-benzoquinone + Water  (cytosol)

10. 2-octaprenyl-6-methoxyphenol hydroxylase (anaerobic) (OMPHHX3), EC 1.14.13.-
   2-Octaprenyl-6-methoxyphenol + 2 ATP + 3 Water + Nicotinamide adenine dinucleotide → 2-Octaprenyl-6-methoxy-1,4-benzoquinol + 2 ADP + 3 proton + Nicotinamide adenine dinucleotide - reduced + 2 hydrogenphosphate  (cytosol)

11. 2-Octaprenyl-6-methoxy-benzoquinol methylase (OMBZLM), EC 2.1.1.201
   2-Octaprenyl-6-methoxy-1,4-benzoquinol + S-Adenosyl-L-methionine → 2-Octaprenyl-3-methyl-6-methoxy- 1,4-benzoquinol + S-Adenosyl-L-homocysteine + proton  (cytosol)

12. 2-Octaprenyl-3-methyl-6-methoxy-1,4-benzoquinol hydroxylase (anaerobic) (OMMBLHX3), EC 1.14.13.-
   2-Octaprenyl-3-methyl-6-methoxy- 1,4-benzoquinol + 2 ATP + 3 Water + Nicotinamide adenine dinucleotide → 2-Octaprenyl-3-methyl-5-hydroxy-6-methoxy-1,4-benzoquinol + 2 ADP + 3 proton + Nicotinamide adenine dinucleotide - reduced + 2 hydrogenphosphate  (cytosol)

13. Chorismate pyruvate lyase (CHRPL), EC 4.1.3.40
   chorismate → 4-hydroxybenzoate + Pyruvate  (cytosol)

14. Hydroxybenzoate octaprenyltransferase (HBZOPT), EC 2.5.1.39
   4-hydroxybenzoate + all-trans-Octaprenyl diphosphate → 3-Octaprenyl-4-hydroxybenzoate + Diphosphate  (cytosol)

15. Octaprenyl-hydroxybenzoate decarboxylase (OPHBDC), EC 4.1.1.-
   3-Octaprenyl-4-hydroxybenzoate + proton → 2-Octaprenylphenol + Carbon dioxide  (cytosol)

16. 2-Octaprenylphenol hydroxylase (anaerobic) (OPHHX3)
   2-Octaprenylphenol + 2 ATP + 3 Water + Nicotinamide adenine dinucleotide → 2-Octaprenyl-6-hydroxyphenol + 2 ADP + 3 proton + Nicotinamide adenine dinucleotide - reduced + 2 hydrogenphosphate  (cytosol)

17. 2 succinyl 6 hydroxy 2 4 cyclohexadiene 1 carboxylate synthase (2S6HCC), EC 4.2.99.20, 2.2.1.9
   2-Oxoglutarate + proton + Isochorismate ⇌ 2-Succinyl-6-hydroxy-2,4-cyclohexadiene-1-carboxylate + Carbon dioxide + Pyruvate  (cytosol)

18. O-succinylbenzoate-CoA synthase (SUCBZS), EC 4.2.1.-
   2-Succinyl-6-hydroxy-2,4-cyclohexadiene-1-carboxylate → Water + o-Succinylbenzoate  (cytosol)

19. o-succinylbenzoate-CoA ligase (SUCBZL), EC 6.2.1.26
   ATP + Coenzyme A + o-Succinylbenzoate → AMP + Diphosphate + O-Succinylbenzoyl-CoA  (cytosol)

20. naphthoate synthase (NPHS), EC 4.1.3.36
   O-Succinylbenzoyl-CoA → Coenzyme A + 1,4-Dihydroxy-2-naphthoate  (cytosol)

21. isochorismate synthase (ICHORS), EC 5.4.99.6
   chorismate ⇌ Isochorismate  (cytosol)